IMP biosynthesis via de novo pathway in Helicoverpa armigera

Class: Purine metabolism. Proteins placed by automatic annotation (unreviewed entries).

Sub-pathway: N(1)-(5-phospho-D-ribosyl)glycinamide from 5-phospho-alpha-D-ribose 1-diphosphate
Step 1 of 2: amidophosphoribosyltransferase (EC 2.4.2.14). Genes: HaOG208163 (B5X24_HaOG208163, A0A2W1BLT8)
  5-phospho-beta-D-ribosylamine + L-glutamate + diphosphate = 5-phospho-alpha-D-ribose 1-diphosphate + L-glutamine + H2O [RHEA:14905]

Not placed at a step:
Other members. Genes: HaOG207052 (B5X24_HaOG207052, A0A2W1BIJ9), HaOG207051 (B5X24_HaOG207051, A0A2W1BJ49), HaOG208162 (B5X24_HaOG208162, A0A2W1BMY5), HaOG206723 (B5X24_HaOG206723, A0A2W1BTP0)
